# Lactiplantibacillus plantarum NCIMB 700965

Carbohydrate-active enzymes of this genome, by CAZy family (locus or protein name [GenBank protein]).
Taxonomy ID: 1590
Lineage: cellular organisms; Bacteria; Terrabacteria group; Bacillota; Bacilli; Lactobacillales; Lactobacillaceae; Lactiplantibacillus
Glycoside Hydrolases (GH) in 34 proteins; GlycosylTransferases (GT) in 20 proteins; Carbohydrate Esterases (CE) in 1 proteins; Auxiliary Activitys (AA) in 1 proteins; Carbohydrate-Binding Modules (CBM) in 14 proteins

GH1
  CO218_04920 [AYE58542.1]
  CO218_04925 [AYE58543.1]
  CO218_06025 [AYE58738.1]
  CO218_09745 [AYE59383.1]
GH2
  CO218_07680 [AYE59017.1]
GH13
  CO218_08755 [AYE59206.1]
  CO218_03015 [AYE60319.1]
  CO218_08730 [AYE59201.1]
  CO218_06545 [AYE58825.1]
GH23
  CO218_03380 [AYE58265.1]
GH25
  CO218_12755 [AYE59901.1]
  CO218_05075 [AYE58567.1]
  CO218_03370 [AYE58263.1]
  CO218_00200 [AYE57719.1]
GH25+CBM50
  CO218_01475 [AYE57948.1]
  CO218_03325 [AYE58257.1]
GH42
  CO218_07570 [AYE59003.1]
GH65
  CO218_00030 [AYE57691.1]
  CO218_08160 [AYE59099.1]
  CO218_08765 [AYE59208.1]
GH73
  CO218_04355 [AYE58434.1]
  CO218_12670 [AYE59886.1]
GH78
  CO218_07635 [AYE59009.1]
  CO218_07615 [AYE59007.1]
GH85+CBM32
  CO218_08770 [AYE59209.1]
GH126
  CO218_10915 [AYE60359.1]
GH170
  CO218_04870 [AYE58533.1]
  CO218_09025 [AYE59255.1]
GHnc
  CO218_01515 [AYE57955.1]
GT2
  CO218_04945 [AYE58547.1]
  CO218_01455 [AYE57946.1]
  CO218_00490 [AYE57770.1]
  CO218_02010 [AYE58042.1]
GT4
  CO218_03800 [AYE58338.1]
  CO218_01840 [AYE58014.1]
  CO218_13060 [AYE59958.1]
  CO218_01845 [AYE58015.1]
  CO218_05205 [AYE58590.1]
  CO218_13065 [AYE59959.1]
  CO218_05210 [AYE58591.1]
  CO218_04385 [AYE58439.1]
  CO218_13280 [AYE59983.1]
GT5
  CO218_08135 [AYE59096.1]
GT26
  CO218_10310 [AYE59475.1]
GT28
  CO218_02265 (MurG) [AYE58086.1]
GT51
  CO218_13695 [AYE60048.1]
  CO218_00130 [AYE57708.1]
GT119
  CO218_02000 [AYE58041.1]
  CO218_03125 [AYE58220.1]
CE9
  CO218_10300 (NagA) [AYE59473.1]
AA10
  CO218_14980 [AYE60286.1]
CBM34+GH13
  CO218_04825 [AYE58524.1]
CBM48+GH13
  CO218_08120 [AYE59093.1]
CBM50
  CO218_09285 [AYE59302.1]
  CO218_05215 [AYE58592.1]
  CO218_05220 [AYE58593.1]
  CO218_00710 [AYE57812.1]
  CO218_07340 [AYE58963.1]
CBM50+CBM50
  CO218_02115 [AYE58058.1]
CBM50+GH23
  CO218_06040 [AYE58741.1]
  CO218_06050 [AYE58743.1]
CBM50+GHnc
  CO218_09270 [AYE59299.1]